Pathway: Folate biosynthesis - Nocardia farcinica IFM 10152
KEGG pathway nfa00790
Organism: Nocardia farcinica IFM 10152 (Prokaryotes > Bacteria > Actinomycetota > Nocardia)
The steps and any description are KEGG's general ones. This genome's genes are matched to them by orthology.
Class: Metabolism > Metabolism of cofactors and vitamins

Tetrahydrofolate biosynthesis, GTP => THF (module M00126, complete in this genome)
Step 1: GTP => Formamidopyrimidine nucleoside triphosphate. GTP + H2O <=> Formamidopyrimidine nucleoside triphosphate (R00428, EC 3.5.4.16). Catalysed by GTP cyclohydrolase IA: folE2 (NFA_31470), folE (NFA_3990).
Step 2: Formamidopyrimidine nucleoside triphosphate => 2,5-Diaminopyrimidine nucleoside triphosphate. Formamidopyrimidine nucleoside triphosphate + H2O <=> 2,5-Diaminopyrimidine nucleoside triphosphate + Formate (R05046, EC 3.5.4.16). Catalysed by GTP cyclohydrolase IA: folE2, folE.
Step 3: 2,5-Diaminopyrimidine nucleoside triphosphate <=> 2,5-Diamino-6-(5'-triphosphoryl-3',4'-trihydroxy-2'-oxopentyl)-amino-4-oxopyrimidine (R05048, EC 3.5.4.16). Catalysed by GTP cyclohydrolase IA: folE2, folE.
Step 4: 2,5-Diamino-6-(5'-triphosphoryl-3',4'-trihydroxy-2'-oxopentyl)-amino-4-oxopyrimidine => 7,8-Dihydroneopterin 3'-triphosphate. 7,8-Dihydroneopterin 3'-triphosphate + H2O <=> 2,5-Diamino-6-(5'-triphosphoryl-3',4'-trihydroxy-2'-oxopentyl)-amino-4-oxopyrimidine (R04639, EC 3.5.4.16). Catalysed by GTP cyclohydrolase IA: folE2, folE.
Step 5: 7,8-Dihydroneopterin 3'-triphosphate => Dihydroneopterin phosphate. Reaction R04638. No gene is listed for this step.
Step 6: Dihydroneopterin phosphate => 7,8-Dihydroneopterin. Reaction R04621. No gene is listed for this step.
Alternative to steps 5-6: 7,8-Dihydroneopterin 3'-triphosphate => 7,8-Dihydroneopterin. 7,8-Dihydroneopterin 3'-triphosphate + 3 H2O <=> 7,8-Dihydroneopterin + 3 Orthophosphate (R04620, EC 3.1.3.1). Catalysed by alkaline phosphatase D: NFA_36460, NFA_43870.
Step 7: 7,8-Dihydroneopterin => 6-(Hydroxymethyl)-7,8-dihydropterin. 7,8-Dihydroneopterin <=> Glycolaldehyde + 6-(Hydroxymethyl)-7,8-dihydropterin (R03504, EC 4.1.2.25). Catalysed by 7,8-dihydroneopterin aldolase/epimerase/oxygenase: NFA_4010.
Step 8: 6-(Hydroxymethyl)-7,8-dihydropterin => 6-Hydroxymethyl-7,8-dihydropterin diphosphate. ATP + 6-(Hydroxymethyl)-7,8-dihydropterin <=> AMP + 6-Hydroxymethyl-7,8-dihydropterin diphosphate (R03503, EC 2.7.6.3). Catalysed by 2-amino-4-hydroxy-6-hydroxymethyldihydropteridine diphosphokinase: folK (NFA_4020).
Step 9: From the product of step 7: 6-(Hydroxymethyl)-7,8-dihydropterin => Dihydropteroate. 6-(Hydroxymethyl)-7,8-dihydropterin + 4-Aminobenzoate <=> Dihydropteroate + H2O (R03066, EC 2.5.1.15). Catalysed by dihydropteroate synthase: folP (NFA_4000), folP2 (NFA_47370).
Step 10: From the product of step 8: 6-Hydroxymethyl-7,8-dihydropterin diphosphate => Dihydropteroate. 6-Hydroxymethyl-7,8-dihydropterin diphosphate + 4-Aminobenzoate <=> Diphosphate + Dihydropteroate (R03067, EC 2.5.1.15). Catalysed by dihydropteroate synthase: folP, folP2.
Step 11: Dihydropteroate => Dihydrofolate. ATP + Dihydropteroate + L-Glutamate <=> ADP + Orthophosphate + Dihydrofolate (R02237, EC 6.3.2.12, 6.3.2.17). Catalysed by dihydrofolate synthase / folylpolyglutamate synthase: folC (NFA_13490).
Step 12: Dihydrofolate <=> Tetrahydrofolate. Tetrahydrofolate + NAD+ <=> Dihydrofolate + NADH + H+ (R00936, EC 1.5.1.3). Catalysed by dihydrofolate reductase: dfrA (NFA_50230). Alternatively: Tetrahydrofolate + NADP+ <=> Dihydrofolate + NADPH + H+ (R00939, EC 1.5.1.3). Catalysed by dihydrofolate reductase: dfrA.

Molybdenum cofactor biosynthesis, GTP => molybdenum cofactor (module M00880, partly present)
Step 1: GTP => (8S)-3',8-Cyclo-7,8-dihydroguanosine 5'-triphosphate. GTP + S-Adenosyl-L-methionine + Reduced acceptor <=> (8S)-3',8-Cyclo-7,8-dihydroguanosine 5'-triphosphate + 5'-Deoxyadenosine + L-Methionine + Acceptor (R09394, EC 4.1.99.22). Catalysed by GTP 3',8-cyclase: moaA (NFA_43160).
Step 2: (8S)-3',8-Cyclo-7,8-dihydroguanosine 5'-triphosphate => Precursor Z. (8S)-3',8-Cyclo-7,8-dihydroguanosine 5'-triphosphate + H2O <=> Precursor Z + Diphosphate (R11372, EC 4.6.1.17). Catalysed by cyclic pyranopterin monophosphate synthase: moaC (NFA_43180).
Step 3: Precursor Z => Molybdopterin. Precursor Z + 2 Thiocarboxy-[sulfur-carrier protein] <=> Molybdopterin + 2 Sulfur-carrier protein (R09395, EC 2.8.1.12). Catalysed by molybdopterin synthase catalytic subunit: moaE (NFA_43190).
Step 4: Molybdopterin => Adenylated molybdopterin. Reaction R09726. No gene is listed for this step.
Step 5: Adenylated molybdopterin => Molybdoenzyme molybdenum cofactor. Adenylated molybdopterin + Molybdate <=> Molybdoenzyme molybdenum cofactor + AMP + H2O (R09735, EC 2.10.1.1). Catalysed by molybdopterin molybdotransferase: moeA (NFA_43170), NFA_45430, moeA2 (NFA_49520).

Further reactions
GTP => 2,5-Diamino-6-(5-phospho-D-ribosylamino)pyrimidin-4(3H)-one. GTP + 4 H2O <=> Formate + 2,5-Diamino-6-(5-phospho-D-ribosylamino)pyrimidin-4(3H)-one + 2 Orthophosphate (R00425, EC 3.5.4.25). Catalysed by GTP cyclohydrolase II: NFA_29130; 3,4-dihydroxy 2-butanone 4-phosphate synthase / GTP cyclohydrolase II: ribBA (NFA_36000).
7,8-Dihydroneopterin => 7,8-Dihydroxanthopterin. 7,8-Dihydroneopterin + Oxygen <=> 7,8-Dihydroxanthopterin + Formate + Glycolaldehyde (R11037, EC 1.13.11.81). Catalysed by 7,8-dihydroneopterin aldolase/epimerase/oxygenase: NFA_4010.
7,8-Dihydroneopterin <=> 7,8-Dihydromonapterin (R11073, EC 5.1.99.8). Catalysed by 7,8-dihydroneopterin aldolase/epimerase/oxygenase: NFA_4010.
Dihydrofolate <=> Folate. Dihydrofolate + NAD+ <=> Folate + NADH + H+ (R02235, EC 1.5.1.3). Catalysed by dihydrofolate reductase: dfrA.
Folate => Tetrahydrofolate. Tetrahydrofolate + 2 NAD+ <=> Folate + 2 NADH + 2 H+ (R00937, EC 1.5.1.3). Catalysed by dihydrofolate reductase: dfrA.
Tetrahydrofolate <=> THF-L-glutamate. ATP + Tetrahydrofolate + L-Glutamate <=> ADP + Orthophosphate + THF-L-glutamate (R00942, EC 6.3.2.17). Catalysed by dihydrofolate synthase / folylpolyglutamate synthase: folC.
Folate => Tetrahydrofolate. Tetrahydrofolate + 2 NADP+ <=> Folate + 2 NADPH + 2 H+ (R00940, EC 1.5.1.3). Catalysed by dihydrofolate reductase: dfrA.
Dihydrofolate <=> Folate. Dihydrofolate + NADP+ <=> Folate + NADPH + H+ (R02236, EC 1.5.1.3). Catalysed by dihydrofolate reductase: dfrA.
Tetrahydrobiopterin => 4a-Hydroxytetrahydrobiopterin. L-Phenylalanine + Tetrahydrobiopterin + Oxygen <=> L-Tyrosine + 4a-Hydroxytetrahydrobiopterin (R07211, EC 1.14.16.1). Catalysed by phenylalanine-4-hydroxylase: NFA_9410.
4a-Hydroxytetrahydrobiopterin => Dihydrobiopterin. 4a-Hydroxytetrahydrobiopterin <=> Dihydrobiopterin + H2O (R04734, EC 4.2.1.96). Catalysed by 4a-hydroxytetrahydrobiopterin dehydratase: NFA_27510, NFA_47610.
7,8-Dihydrobiopterin => Tetrahydrobiopterin. Tetrahydrobiopterin + NADP+ <=> 7,8-Dihydrobiopterin + NADPH + H+ (R11765, EC 1.5.1.3). Catalysed by dihydrofolate reductase: dfrA.
Chorismate => 4-Amino-4-deoxychorismate. Chorismate + L-Glutamine <=> 4-Amino-4-deoxychorismate + L-Glutamate (R01716, EC 2.6.1.85). Catalysed by para-aminobenzoate synthetase component II: pabA (NFA_770); para-aminobenzoate synthetase: pabB (NFA_16010).
4-Amino-4-deoxychorismate => 4-Aminobenzoate. 4-Amino-4-deoxychorismate <=> 4-Aminobenzoate + Pyruvate (R05553, EC 4.1.3.38). Catalysed by 4-amino-4-deoxychorismate lyase: NFA_5840.
THF-polyglutamate <=> THF-polyglutamate. ATP + THF-polyglutamate(n) + L-Glutamate <=> ADP + Orthophosphate + THF-polyglutamate(n+1) (R04241, EC 6.3.2.17). Catalysed by dihydrofolate synthase / folylpolyglutamate synthase: folC.

Other genes on the map
[EC:3.1.3.1]

Modules complete in this genome
Tetrahydrofolate biosynthesis, GTP => THF (M00126)
